A KEGG organism pathway
Organism: Paenibacillus litoralis MBLB4367 (Prokaryotes > Bacteria > Bacilli > Caryophanales)
Derived from the reference map by orthology, which does not show that the pathway is active here.
Only part of this genome's gene assignments is listed here.

Genes
spo0A (ACKGJP_15200): two-component system, response regulator, stage 0 sporulation protein A [K07699]

This pathway is Two-component system - Paenibacillus litoralis MBLB4367.
KEGG pathway plir02020
Class: Environmental Information Processing > Signal transduction
